Organism: Posidoniimonas corsicana. Proteins placed by automatic annotation (unreviewed entries).

Sub-pathway: glutaryl-CoA from L-lysine
Step 6 of 6: dihydrolipoyllysine-residue succinyltransferase (EC 2.3.1.61). Genes: sucB (KOR34_05230, A0A5C5VCP8)
  N(6)-[(R)-dihydrolipoyl]-L-lysyl-[protein] + succinyl-CoA = N(6)-[(R)-S(8)-succinyldihydrolipoyl]-L-lysyl-[protein] + CoA [RHEA:15213]

Pathway: L-lysine degradation via saccharopine pathway (amino-acid degradation) in Posidoniimonas corsicana.
